# Mismatch repair - Ketogulonicigenium robustum
KEGG pathway kro03430
Organism: Ketogulonicigenium robustum (Prokaryotes > Bacteria > Alphaproteobacteria > Ketogulonicigenium)
The steps and any description are KEGG's general ones. This genome's genes are matched to them by orthology.
Class: Genetic Information Processing > Replication and repair

Genes
- mutS (BVG79_02344): DNA mismatch repair protein MutS [K03555]
- mutL (BVG79_02034): DNA mismatch repair protein MutL [K03572]
- uvrD (BVG79_01588): DNA helicase II / ATP-dependent DNA helicase PcrA [K03657; EC 5.6.2.4]
- xseA (BVG79_00562): exodeoxyribonuclease VII large subunit [K03601; EC 3.1.11.6]
- xseB (BVG79_00179): exodeoxyribonuclease VII small subunit [K03602; EC 3.1.11.6]
- recJ (BVG79_02115): single-stranded-DNA-specific exonuclease [K07462; EC 3.1.-.-]
- ssb (BVG79_00850): single-strand binding protein [K03111]
- ssbB (BVG79_01060): single-strand binding protein [K03111]
- dnaE (BVG79_01763): DNA polymerase III subunit alpha [K02337; EC 2.7.7.7]
- dnaN (BVG79_02048): DNA polymerase III subunit beta [K02338; EC 2.7.7.7]
- dnaX (BVG79_00681): DNA polymerase III subunit gamma/tau [K02343; EC 2.7.7.7]
- holA (BVG79_02411): DNA polymerase III subunit delta [K02340; EC 2.7.7.7]
- holB (BVG79_02107): DNA polymerase III subunit delta [K02341; EC 2.7.7.7]
- dnaQ (BVG79_01477): DNA polymerase III subunit epsilon [K02342; EC 2.7.7.7]
- dnaQ (BVG79_02360): DNA polymerase III subunit epsilon [K02342; EC 2.7.7.7]
- holC (BVG79_01390): DNA polymerase III subunit chi [K02339; EC 2.7.7.7]
- ligA (BVG79_01009): DNA ligase, NAD-dependent [K01972; EC 6.5.1.2]
